Redox homeostasis > tocopherol biosynthesis > phytyl-phosphate kinase (VTE6)
Glycine max, MapMan bin assignment (PLAZA 5.0)

Identifier: 10.6.8
Parent bin: Redox homeostasis > tocopherol biosynthesis

Genes assigned to this bin (2):
- LOC100791489 (protein VTE6, chloroplastic)
- LOC100818598 (protein VTE6, chloroplastic)
